Organism: Ectopseudomonas chengduensis. Proteins placed by automatic annotation (unreviewed entries).

Sub-pathway: (S)-dihydroorotate from bicarbonate
Step 1 of 3: carbamoyl-phosphate synthase (glutamine-hydrolyzing) (EC 6.3.5.5); glutaminase (EC 3.5.1.2). Genes: carA (SAMN05216576_112138, A0A1G6STV4)
  hydrogencarbonate + L-glutamine + 2 ATP + H2O = carbamoyl phosphate + L-glutamate + 2 ADP + phosphate + 2 H(+) [RHEA:18633]
  L-glutamine + H2O = L-glutamate + NH4(+) [RHEA:15889]
Step 1 of 3: carbamoyl-phosphate synthase (glutamine-hydrolyzing) (EC 6.3.5.5); carbamoyl-phosphate synthase (ammonia) (EC 6.3.4.16). Genes: carB (SAMN05216576_112139, A0A1G6STY5)
  hydrogencarbonate + L-glutamine + 2 ATP + H2O = carbamoyl phosphate + L-glutamate + 2 ADP + phosphate + 2 H(+) [RHEA:18633]
  hydrogencarbonate + NH4(+) + 2 ATP = carbamoyl phosphate + 2 ADP + phosphate + 2 H(+) [RHEA:18029]
Step 2 of 3: aspartate carbamoyltransferase (EC 2.1.3.2). Genes: pyrB (SAMN05216576_101616, A0A1G6J965)
  carbamoyl phosphate + L-aspartate = N-carbamoyl-L-aspartate + phosphate + H(+) [RHEA:20013]
Step 3 of 3: dihydroorotase (EC 3.5.2.3). Genes: pyrC (SAMN05216576_10944, A0A1G6R3W9)
  (S)-dihydroorotate + H2O = N-carbamoyl-L-aspartate + H(+) [RHEA:24296]

Sub-pathway: orotate from (S)-dihydroorotate (quinone route)
Step 1 of 1: dihydroorotate dehydrogenase (quinone) (EC 1.3.5.2). Genes: pyrD (SAMN05216576_11817, A0A1G6VBM8)
  (S)-dihydroorotate + a quinone = orotate + a quinol [RHEA:30187]

Sub-pathway: UMP from orotate
Step 1 of 2: orotate phosphoribosyltransferase (EC 2.4.2.10). Genes: pyrE (SAMN05216576_12220, A0A1G6W260)
  orotidine 5'-phosphate + diphosphate = orotate + 5-phospho-alpha-D-ribose 1-diphosphate [RHEA:10380]
Step 2 of 2: orotidine-5'-phosphate decarboxylase (EC 4.1.1.23). Genes: pyrF (SAMN05216576_10366, A0A1G6LLS1)
  orotidine 5'-phosphate + H(+) = UMP + CO2 [RHEA:11596]

Pathway: UMP biosynthesis via de novo pathway (pyrimidine metabolism) in Ectopseudomonas chengduensis.
